Organism: Gemmobacter lutimaris. Proteins placed by automatic annotation (unreviewed entries).

Sub-pathway: heme O from protoheme
Step 1 of 1: heme o synthase (EC 2.5.1.141). Genes: ctaB (D2N39_12850, A0A398BRR5)
  heme b + (2E,6E)-farnesyl diphosphate + H2O = Fe(II)-heme o + diphosphate [RHEA:28070]

Pathway: heme O biosynthesis (porphyrin-containing compound metabolism) in Gemmobacter lutimaris.
